Organism: Cuspidothrix issatschenkoi CHARLIE-1. Proteins placed by automatic annotation (unreviewed entries).

Sub-pathway: agmatine from L-arginine
Step 1 of 1: arginine decarboxylase (EC 4.1.1.19). Genes: speA (CUN59_01620, A0A2S6CZ25)
  L-arginine + H(+) = agmatine + CO2 [RHEA:17641]

Pathway: agmatine biosynthesis (amine and polyamine biosynthesis) in Cuspidothrix issatschenkoi CHARLIE-1.
